Organism: Mus musculus (translated from human by orthology)
Modification: phosphorylation
Evidence: text mining, prediction, high-throughput screens or automatic expansion of pathway diagrams; not curated as such by hand; the effect may be indirect

Proteins and sites reported downstream:
App: Thr668 [REACH; PMID 21368882]; Thr743 [REACH; PMID 21368882]
Atm: Ser1987 [REACH, Sparser; PMID 25692175, 29191563, 32714044]
Bad: Ser112 [Sparser; PMID 12590938]
Cav1: Tyr14 [REACH; PMID 21829547, 31382626]
Cdkn1a: Ser132 [BEL-Large-Corpus, RLIMS-P; PMID 12058028]
Cdkn1c: Thr342 [Sparser; PMID 23470457]
Ctnnb1: Tyr654 [REACH, Sparser; PMID 27177845]
Eef1a1: Ser300 [REACH; PMID 20832312]
Egfr: Tyr871 [REACH, Sparser; PMID 19132220, 19365582, 20953304, 28943431]; Tyr1197 [REACH, Sparser; PMID 28943431]
Eif4e: Ser209 [RLIMS-P; PMID 23359369]
Gsk3b: Ser9 [REACH, Sparser; PMID 21189258, 21425122]
Gtf2i: Ser372 [REACH; PMID 16055503]; Ser412 [REACH; PMID 16055503]
Itgb1: Thr788 [RLIMS-P; PMID 19115199]
Map3k7: Thr187 [Sparser; PMID 18299321]; Thr187 [Sparser; PMID 18299321]
Mapk1: Thr183 [NCI-PID; PMID 17540773]; Tyr185 [NCI-PID; PMID 17540773]
Mapk3: Thr203 [NCI-PID; PMID 17540773]; Tyr205 [NCI-PID; PMID 17540773]
Mtor: Ser2448 [REACH; PMID 22815997]; Ser2481 [Sparser; PMID 24670043]
Nos3: Ser1176 [REACH; PMID 25801626]
Nr3c1: Ser229 [REACH; PMID 27288728]
Pard6a: Ser345 [Sparser; PMID 25756394]
Pln: Ser16 [Sparser; PMID 24835503]
Ptk2: Tyr397 [BEL-Large-Corpus; PMID 18353785]; Tyr428 [BEL-Large-Corpus; PMID 18353785]; Tyr577 [REACH, Sparser; PMID 21829547]; Tyr608 [REACH, Sparser; PMID 21829547]; Ser732 [REACH, Sparser; PMID 24121667]; Ser763 [REACH, Sparser; PMID 24121667]; Tyr861 [REACH, Sparser; PMID 21829547]; Tyr892 [REACH, Sparser; PMID 21829547]; Tyr925 [REACH; PMID 25337707]; Tyr956 [REACH; PMID 25337707]
Pxn: Tyr118 [REACH; PMID 25337707]
Rela: Ser534 [Sparser; PMID 18191107]; Ser538 [Sparser; PMID 18191107]
Smad2: Ser255 [RLIMS-P; PMID 23831640]; Ser465 [REACH; PMID 24075003]; Ser467 [REACH; PMID 24075003]
Smad3: Thr179 [Sparser; PMID 26297431]; Ser204 [Sparser; PMID 24899689, 28756206]; Thr388 [Sparser; PMID 24485922]; Ser423 [REACH; PMID 21557273, 24075003]; Ser425 [REACH; PMID 21557273, 24075003]
Src: Tyr418 [REACH, Sparser; PMID 19132220, 21829547, 25337707, 26877779]; Tyr424 [REACH, Sparser; PMID 19132220, 21829547, 25337707, 26877779]
Stat1: Tyr701 [Sparser; PMID 29751820]; Ser727 [Sparser; PMID 29751820]
Stat3: Tyr704 [REACH, Sparser; PMID 26380274, 26380299, 27292026, 30524284]; Tyr705 [REACH, Sparser; PMID 26380274, 26380299, 27292026, 30524284]
Tp53: Ser9 [REACH, Sparser; PMID 24613410]; Ser12 [REACH, Sparser; PMID 24613410]; Ser18 [REACH, Sparser; PMID 24613410]
Trp53: Ser18 [REACH, Sparser; PMID 24613410]
Wasl: Tyr253 [Sparser; PMID 27025963, 31916311]
Wwox: Tyr33 [REACH; PMID 27551439]

Upstream protein: Tgfb1
Protein name: Transforming growth factor beta-1 proprotein